A KEGG organism pathway
Organism: Leclercia adecarboxylata (Prokaryotes > Bacteria > Enterobacteria > Leclercia)
Derived from the reference map by orthology, which does not show that the pathway is active here.

## Reaction sequence 1
(1) L-Aspartate => 4-Phospho-L-aspartate. ATP + L-Aspartate <=> ADP + 4-Phospho-L-aspartate (R00480, EC 2.7.2.4). Catalysed by aspartate kinase: APT61_21010; bifunctional aspartokinase / homoserine dehydrogenase 1: thrA (APT61_19065); bifunctional aspartokinase / homoserine dehydrogenase 2: metL (APT61_00605).
(2) 4-Phospho-L-aspartate => L-Aspartate 4-semialdehyde. L-Aspartate 4-semialdehyde + Orthophosphate + NADP+ <=> 4-Phospho-L-aspartate + NADPH + H+ (R02291, EC 1.2.1.11). Catalysed by aspartate-semialdehyde dehydrogenase: APT61_01620.
(3) L-Aspartate 4-semialdehyde => (2S,4S)-4-Hydroxy-2,3,4,5-tetrahydrodipicolinate. L-Aspartate 4-semialdehyde + Pyruvate <=> (2S,4S)-4-Hydroxy-2,3,4,5-tetrahydrodipicolinate + H2O (R10147, EC 4.3.3.7). Catalysed by 4-hydroxy-tetrahydrodipicolinate synthase: APT61_06190, APT61_10245, APT61_11520, APT61_17810.
(4) (2S,4S)-4-Hydroxy-2,3,4,5-tetrahydrodipicolinate => 2,3,4,5-Tetrahydrodipicolinate. 2,3,4,5-Tetrahydrodipicolinate + NAD+ + H2O <=> (2S,4S)-4-Hydroxy-2,3,4,5-tetrahydrodipicolinate + NADH + H+ (R04198, EC 1.17.1.8). Catalysed by 4-hydroxy-tetrahydrodipicolinate reductase: APT61_18940. Alternatively: 2,3,4,5-Tetrahydrodipicolinate + NADP+ + H2O <=> (2S,4S)-4-Hydroxy-2,3,4,5-tetrahydrodipicolinate + NADPH + H+ (R04199, EC 1.17.1.8). Catalysed by 4-hydroxy-tetrahydrodipicolinate reductase: APT61_18940.
(5) 2,3,4,5-Tetrahydrodipicolinate => N-Succinyl-2-L-amino-6-oxoheptanedioate. Succinyl-CoA + 2,3,4,5-Tetrahydrodipicolinate + H2O <=> CoA + N-Succinyl-2-L-amino-6-oxoheptanedioate (R04365, EC 2.3.1.117). Catalysed by 2,3,4,5-tetrahydropyridine-2,6-dicarboxylate N-succinyltransferase: dapD (APT61_18275).
(6) N-Succinyl-2-L-amino-6-oxoheptanedioate <=> N-Succinyl-LL-2,6-diaminoheptanedioate. N-Succinyl-LL-2,6-diaminoheptanedioate + 2-Oxoglutarate <=> N-Succinyl-2-L-amino-6-oxoheptanedioate + L-Glutamate (R04475, EC 2.6.1.17). Catalysed by acetylornithine/N-succinyldiaminopimelate aminotransferase: argD (APT61_01885).
(7) N-Succinyl-LL-2,6-diaminoheptanedioate => LL-2,6-Diaminoheptanedioate. N-Succinyl-LL-2,6-diaminoheptanedioate + H2O <=> Succinate + LL-2,6-Diaminoheptanedioate (R02734, EC 3.5.1.18). Catalysed by succinyl-diaminopimelate desuccinylase: APT61_06225.
(8) LL-2,6-Diaminoheptanedioate <=> meso-2,6-Diaminoheptanedioate (R02735, EC 5.1.1.7). Catalysed by diaminopimelate epimerase: dapF (APT61_00970), APT61_11370.
(9) meso-2,6-Diaminoheptanedioate => L-Lysine. meso-2,6-Diaminoheptanedioate <=> L-Lysine + CO2 (R00451, EC 4.1.1.20). Catalysed by diaminopimelate decarboxylase: APT61_04355.

## Further reactions
* 2-Oxoadipate <=> L-2-Aminoadipate. L-2-Aminoadipate + 2-Oxoglutarate <=> 2-Oxoadipate + L-Glutamate (R01939, EC 2.6.1.39). Catalysed by 2-aminoadipate transaminase: APT61_11330.
* meso-2,6-Diaminoheptanedioate => UDP-N-acetylmuramoyl-L-alanyl-gamma-D-glutamyl-meso-2,6-diaminopimelate. ATP + UDP-N-acetylmuramoyl-L-alanyl-D-glutamate + meso-2,6-Diaminoheptanedioate <=> ADP + Orthophosphate + UDP-N-acetylmuramoyl-L-alanyl-gamma-D-glutamyl-meso-2,6-diaminopimelate (R02788, EC 6.3.2.13). Catalysed by UDP-N-acetylmuramoyl-L-alanyl-D-glutamate--2,6-diaminopimelate ligase: murE (APT61_18635).
* UDP-N-acetylmuramoyl-L-alanyl-gamma-D-glutamyl-meso-2,6-diaminopimelate => UDP-N-acetylmuramoyl-L-alanyl-D-glutamyl-6-carboxy-L-lysyl-D-alanyl-D-alanine. ATP + UDP-N-acetylmuramoyl-L-alanyl-gamma-D-glutamyl-meso-2,6-diaminopimelate + D-Alanyl-D-alanine <=> ADP + Orthophosphate + UDP-N-acetylmuramoyl-L-alanyl-D-glutamyl-6-carboxy-L-lysyl-D-alanyl-D-alanine (R04617, EC 6.3.2.10). Catalysed by UDP-N-acetylmuramoyl-tripeptide--D-alanyl-D-alanine ligase: murF (APT61_18630).
* L-Homoserine <=> L-Aspartate 4-semialdehyde. L-Homoserine + NAD+ <=> L-Aspartate 4-semialdehyde + NADH + H+ (R01773, EC 1.1.1.3). Catalysed by bifunctional aspartokinase / homoserine dehydrogenase 1: thrA; bifunctional aspartokinase / homoserine dehydrogenase 2: metL.
* L-Homoserine <=> L-Aspartate 4-semialdehyde. L-Homoserine + NADP+ <=> L-Aspartate 4-semialdehyde + NADPH + H+ (R01775, EC 1.1.1.3). Catalysed by bifunctional aspartokinase / homoserine dehydrogenase 1: thrA; bifunctional aspartokinase / homoserine dehydrogenase 2: metL.

Name of this pathway: Lysine biosynthesis - Leclercia adecarboxylata
KEGG pathway lax00300
Class: Metabolism > Amino acid metabolism

## Modules complete in this genome
* Lysine biosynthesis, succinyl-DAP pathway, aspartate => lysine (M00016)
